Organism: Methylacidiphilum kamchatkense Kam1, genome GCF_007475525.1 (Verrucomicrobiota); 2 of 3 orthologous groups of one pathway present.

- LipA, Lipoate synthase (COG0320; EC 2.8.1.8): kam1_RS07385 (WP_039720534.1, 287 aa)
- LplA, Lipoate-protein ligase A (COG0095; EC 6.3.1.20): kam1_RS08265 (WP_039720986.1, 224 aa)
Not found in this genome: LipB (COG0321)

Pathway or system: Lipoate biosynthesis.
